Valine, leucine and isoleucine degradation in Bacillus tuaregi Marseille P2489
Subsystem of EMBL GEMs Bacillus tuaregi Marseille P2489, a genome-scale metabolic model of Bacillus tuaregi Marseille P2489. It holds 7 reactions and 9 genes.
The model file names no subsystems; reactions are grouped by the subsystem or pathway that their identifiers have in BiGG, VMH, KEGG or MetaCyc, so a group may be only a fragment of its pathway.

1. 3-hydroxyacyl-CoA dehydratase (3-hydroxyisobutyryl-CoA) (mitochondria), EC 4.2.1.17
   H2O + 2-Methylprop-2-enoyl-CoA → (S)-3-Hydroxyisobutyryl-CoA  (cytosol)

2. 2 Methylprop 2 enoyl CoA  2 Methylbut 2 enoyl CoA, EC 4.2.1.17
   H2O + Trans-2-Methylbut-2-enoyl-CoA ⇌ (S)-3-Hydroxy-2-methylbutyryl-CoA  (cytosol)
   Genes: WP_071394997.1 or WP_071395010.1

3. 3 hydroxyacyl CoA dehydrogenase  2 Methylacetoacetyl CoA, EC 1.1.1.35
   NAD+ + (S)-3-Hydroxy-2-methylbutyryl-CoA ⇌ H+ + NADH + 2-Methyl-3-acetoacetyl-CoA  (cytosol)
   Genes: WP_071393644.1

4. 2-Methylacetyl-CoA thiolase, EC 2.3.1.9
   CoA + 2-Methyl-3-acetoacetyl-CoA → Acetyl-CoA + Propanoyl-CoA  (cytosol)
   Genes: WP_071393161.1 or WP_071393645.1

5. 2-oxoisovalerate dehydrogenase (acylating; 4-methyl-2-oxopentaoate), EC 1.2.1.25
   4-Methyl-2-oxopentanoate + CoA + NAD+ → CO2 + NADH + Isovaleryl-CoA  (cytosol)
   Genes: WP_071395697.1 and WP_071395698.1 and WP_071395699.1 and WP_071395700.1

6. 2-oxoisovalerate dehydrogenase (acylating; 3-methyl-2-oxobutanoate), EC 1.2.1.25
   3-Methyl-2-oxobutanoate + CoA + NAD+ → CO2 + NADH + Isobutyryl-CoA  (cytosol)
   Genes: WP_071395697.1 and WP_071395698.1 and WP_071395699.1 and WP_071395700.1

7. 2-oxoisovalerate dehydrogenase (acylating; 3-methyl-2-oxopentanoate), EC 1.2.1.25
   (S)-3-Methyl-2-oxopentanoate + CoA + NAD+ → CO2 + NADH + 2-Methylbutanoyl-CoA  (cytosol)
   Genes: WP_071395697.1 and WP_071395698.1 and WP_071395699.1 and WP_071395700.1